EMBL GEMs Nocardia vermiculata NBRC 100427: Alanine and Aspartate Metabolism
Organism: Nocardia vermiculata NBRC 100427
6 reactions and 12 genes.
The model file names no subsystems; reactions are grouped by the subsystem or pathway that their identifiers have in BiGG, VMH, KEGG or MetaCyc, so a group may be only a fragment of its pathway.

1. Alanine racemase (ALAR), EC 5.1.1.1
   L-Alanine <=> D-Alanine  (cytosol)
   Genes: WP_067871861.1

2. L-alanine transaminase (ALATA_L), EC 2.6.1.2
   2-Oxoglutarate + L-Alanine <=> L-Glutamate + Pyruvate  (cytosol)
   Genes: WP_067881961.1 or WP_084473939.1

3. Aspartate transaminase (ASPTA), EC 2.6.1.1
   2-Oxoglutarate + L-Aspartate <=> L-Glutamate + Oxaloacetate  (cytosol)
   Genes: WP_067870648.1 or WP_067871565.1 or WP_067875490.1 or WP_067878159.1 or WP_067878932.1

4. L-asparaginase (ASNN), EC 3.5.1.38
   L-Asparagine + H2O => L-Aspartate + Ammonium  (cytosol)
   Genes: WP_067881061.1

5. Asparagine synthase (glutamine-hydrolysing) (ASNS1), EC 6.3.5.4
   L-Aspartate + ATP + L-Glutamine + H2O => AMP + L-Asparagine + L-Glutamate + H+ + Diphosphate  (cytosol)
   Genes: WP_067867438.1 or WP_067874252.1

6. L-aspartate oxidase (ASPO1), EC 1.4.3.2
   L-Aspartate + H2O + O2 => Hydrogen peroxide + Ammonium + Oxaloacetate  (cytosol)
   Genes: WP_067875920.1